DNA replication in Simplicispira hankyongi

Class: Genetic information processing. Proteins placed by automatic annotation (unreviewed entries).

Member: ribonucleoside-diphosphate reductase (EC 1.17.4.1). Genes: D3F03_08845 (A0A398C5S2), D3F03_08850 (A0A398CHL3)
  a 2'-deoxyribonucleoside 5'-diphosphate + [thioredoxin]-disulfide + H2O = a ribonucleoside 5'-diphosphate + [thioredoxin]-dithiol [RHEA:23252]
